Organism: Dioscorea dumetorum
Source: MapMan bin assignment (PLAZA 5.0)

Genes assigned to this bin (2):
- DDU479G0050
- DDU732G0031

MapMan bin: Vesicle trafficking > Golgi-ER retrograde trafficking > Coat protein I (COPI) coatomer machinery > coat protein complex > subunit epsilon
Identifier: 22.2.1.1.3
Parent bin: Vesicle trafficking > Golgi-ER retrograde trafficking > Coat protein I (COPI) coatomer machinery > coat protein complex
